Organism: Pseudidiomarina woesei. Proteins placed by automatic annotation (unreviewed entries).

Sub-pathway: acetoacetate and fumarate from L-phenylalanine
Step 1 of 6: phenylalanine 4-monooxygenase (EC 1.14.16.1). Genes: Ga0061064_0287 (A0A0K6GWC8)
  (6R)-L-erythro-5,6,7,8-tetrahydrobiopterin + L-phenylalanine + O2 = (4aS,6R)-4a-hydroxy-L-erythro-5,6,7,8-tetrahydrobiopterin + L-tyrosine [RHEA:20273]

Pathway: L-phenylalanine degradation (amino-acid degradation) in Pseudidiomarina woesei.
